EMBL GEMs Bacillus drentensis FJAT 10044: Fatty acid synthesis
Organism: Bacillus drentensis FJAT 10044
3 reactions and 6 genes.
The model file names no subsystems; reactions are grouped by the subsystem or pathway that their identifiers have in BiGG, VMH, KEGG or MetaCyc, so a group may be only a fragment of its pathway.

reaction | equation | compartment | EC | gene rule | PMID
KAS13: B-ketoacyl synthetase (octadecanoate) | Acetyl-CoA + 23 H+ + 8 Malonyl-CoA + 16 NADPH => 8 CO2 + 9 CoA + 7 H2O + 16 NADP+ + Octadecanoate (n-C18:0) | cytosol | 2.3.1.41 | fabZ [WP_040207086_1] and fabL [WP_066251588_1] and fabF [WP_066252123_1] and fabD [WP_066252675_1] and fabG [WP_066252676_1] and A6753_RS22820 [WP_066258423_1] | -
KAS17: B-ketoacyl synthetase (n-C18:1) | Acetyl-CoA + 22 H+ + 8 Malonyl-CoA + 15 NADPH => 8 CO2 + 9 CoA + 7 H2O + 15 NADP+ + Octadecenoate (n-C18:1) | cytosol | - | fabZ [WP_040207086_1] and fabL [WP_066251588_1] and fabF [WP_066252123_1] and fabD [WP_066252675_1] and fabG [WP_066252676_1] and A6753_RS22820 [WP_066258423_1] | -
KAS7: B-ketoacyl synthetase (n-C16:1) | Acetyl-CoA + 19 H+ + 7 Malonyl-CoA + 13 NADPH => 7 CO2 + 8 CoA + 6 H2O + Hexadecenoate (n-C16:1) + 13 NADP+ | cytosol | - | fabZ [WP_040207086_1] and fabL [WP_066251588_1] and fabF [WP_066252123_1] and fabD [WP_066252675_1] and fabG [WP_066252676_1] and A6753_RS22820 [WP_066258423_1] | -

Genes: fabZ, fabL, fabF, fabD, fabG, A6753_RS22820